Heme synthesis in Parabacteroides distasonis ERR1022415
Subsystem of AGORA2 Parabacteroides distasonis ERR1022415, a genome-scale metabolic model of Parabacteroides distasonis ERR1022415, version 2.01. It holds 4 reactions.
Reactions are grouped by the subsystem they have in other AGORA2 strains.

1. glutamate-1-semialdehyde aminotransferase, EC 5.4.3.8
   L-Glutamate 1-semialdehyde ⇌ 5-Amino-4-oxopentanoate  (cytoplasm)

2. Porphobilinogen Synthase, EC 4.2.1.24
   2 5-Amino-4-oxopentanoate → 2 H2O + H+ + Porphobilinogen  (cytoplasm)

3. Hydroxymethylbilane Synthase, EC 2.5.1.61, 4.3.1.8
   H2O + 4 Porphobilinogen → Hydroxymethylbilane + 4 Ammonium  (cytoplasm)

4. Uroporphyrinogen-Iii Synthase, EC 4.2.1.75
   Hydroxymethylbilane → H2O + Uroporphyrinogen III  (cytoplasm)